D-alanine biosynthesis in Constantimarinum furrinae

Class: Amino-acid biosynthesis. Proteins placed by automatic annotation (unreviewed entries).

Sub-pathway: D-alanine from L-alanine
Step 1 of 1: alanine racemase (EC 5.1.1.1). Genes: ALE3EI_0972 (A0A7G8PT80)
  L-alanine = D-alanine [RHEA:20249]
